One subsystem of Vibrio_splendidus_S43_bc38_testmultiplegenomes (TheMEMOLab/SalmonMicrobialGenomeAtlas_SMGA), a genome-scale metabolic model of Vibrio splendidus: 12 reactions and 9 genes.
The model file names no subsystems; reactions are grouped by the subsystem or pathway that their identifiers have in BiGG, VMH, KEGG or MetaCyc, so a group may be only a fragment of its pathway.

1. Mevalonate NADP plus oxidoreductase CoA acylating, EC 1.1.1.34
   2 H+ + 2 Nicotinamide adenine dinucleotide phosphate - reduced + Hydroxymethylglutaryl CoA -> 2 Nicotinamide adenine dinucleotide phosphate + Coenzyme A + mev_R  (cytosol)
   Genes: Vibrio_splendidus_S43_bc38__testmultiplegenomes.RAST.CDS.3709

2. CTP 2 C Methyl D erythritol 4 phosphate cytidylyltransferase, EC 2.7.7.60
   CTP + 2-C-methyl-D-erythritol 4-phosphate -> Diphosphate + 4-(cytidine 5'-diphospho)-2-C-methyl-D-erythritol  (cytosol)
   Genes: Vibrio_splendidus_S43_bc38__testmultiplegenomes.RAST.CDS.470

3. ATP 4 Cytidine 5 diphospho 2 C methyl D erythritol 2 phosphotransferase, EC 2.7.1.148
   ATP + 4-(cytidine 5'-diphospho)-2-C-methyl-D-erythritol -> H+ + ADP + 2-phospho-4-(cytidine 5'-diphospho)-2-C-methyl-D-erythritol  (cytosol)
   Genes: Vibrio_splendidus_S43_bc38__testmultiplegenomes.RAST.CDS.2525

4. 2 Phospho 4 cytidine 5 diphospho 2 C methyl D erythritol CMP lyase cyclizing, EC 4.6.1.12
   2-phospho-4-(cytidine 5'-diphospho)-2-C-methyl-D-erythritol <-> CMP + 2-C-methyl-D-erythritol 2,4-cyclodiphosphate  (cytosol)
   Genes: Vibrio_splendidus_S43_bc38__testmultiplegenomes.RAST.CDS.471

5. 1 Deoxy D xylulose 5 phosphate isomeroreductase, EC 1.1.1.267
   Nicotinamide adenine dinucleotide phosphate + 2-C-methyl-D-erythritol 4-phosphate <-> H+ + Nicotinamide adenine dinucleotide phosphate - reduced + 1-deoxy-D-xylulose 5-phosphate  (cytosol)
   Genes: Vibrio_splendidus_S43_bc38__testmultiplegenomes.RAST.CDS.732

6. isopentenyl diphosphate NADP plus oxidoreductase, EC 1.17.1.2
   H+ + Nicotinamide adenine dinucleotide phosphate - reduced + 1-hydroxy-2-methyl-2-(E)-butenyl 4-diphosphate -> H2O + Nicotinamide adenine dinucleotide phosphate + Isopentenyl diphosphate  (cytosol)
   Genes: Vibrio_splendidus_S43_bc38__testmultiplegenomes.RAST.CDS.2729

7. Isopentenyl diphosphate delta3 delta2 isomerase, EC 5.3.3.2
   Isopentenyl diphosphate <-> Dimethylallyl diphosphate  (cytosol)
   Genes: Vibrio_splendidus_S43_bc38__testmultiplegenomes.RAST.CDS.3437

8. GPPSYN RXN, EC 2.5.1.1
   Isopentenyl diphosphate + Dimethylallyl diphosphate -> H+ + Diphosphate + Geranyl diphosphate  (cytosol)
   Genes: Vibrio_splendidus_S43_bc38__testmultiplegenomes.RAST.CDS.670

9. Geranyl diphosphate isopentenyl diphosphate geranyltrans transferase, EC 2.5.1.10
   Isopentenyl diphosphate + Geranyl diphosphate -> H+ + Diphosphate + Farnesyl diphosphate  (cytosol)
   Genes: Vibrio_splendidus_S43_bc38__testmultiplegenomes.RAST.CDS.670

10. 2E 6E farnesyl diphosphate isopentenyl diphosphate farnesyltranstransferase adding 5 isopentenyl units, EC 2.5.1.90
   5 Isopentenyl diphosphate + Farnesyl diphosphate -> 5 H+ + 5 Diphosphate + All-trans-Octaprenyl diphosphate  (cytosol)
   Genes: Vibrio_splendidus_S43_bc38__testmultiplegenomes.RAST.CDS.2891

11. 2E 6E farnesyl diphosphate isopentenyl diphosphate cistransferase adding 8 isopentenyl units, EC 2.5.1.31
   7 Isopentenyl diphosphate + Trans,trans,cis-Geranylgeranyl diphosphate -> 7 H+ + 7 Diphosphate + Undecaprenyl diphosphate  (cytosol)
   Genes: unknown gene

12. R08210, EC 1.17.1.2
   H+ + Nicotinamide adenine dinucleotide - reduced + 1-hydroxy-2-methyl-2-(E)-butenyl 4-diphosphate -> H2O + Nicotinamide adenine dinucleotide + Dimethylallyl diphosphate  (cytosol)
   Genes: Vibrio_splendidus_S43_bc38__testmultiplegenomes.RAST.CDS.2729

Genes: Vibrio_splendidus_S43_bc38__testmultiplegenomes.RAST.CDS.3437, Vibrio_splendidus_S43_bc38__testmultiplegenomes.RAST.CDS.670, Vibrio_splendidus_S43_bc38__testmultiplegenomes.RAST.CDS.3709, Vibrio_splendidus_S43_bc38__testmultiplegenomes.RAST.CDS.470, Vibrio_splendidus_S43_bc38__testmultiplegenomes.RAST.CDS.2525, Vibrio_splendidus_S43_bc38__testmultiplegenomes.RAST.CDS.471, Vibrio_splendidus_S43_bc38__testmultiplegenomes.RAST.CDS.732, Vibrio_splendidus_S43_bc38__testmultiplegenomes.RAST.CDS.2729, Vibrio_splendidus_S43_bc38__testmultiplegenomes.RAST.CDS.2891

Subsystem: Terpenoid backbone biosynthesis